Organism: Bordetella genomosp. 13. Proteins placed by automatic annotation (unreviewed entries).

Sub-pathway: AMP from IMP
Step 1 of 2: adenylosuccinate synthase (EC 6.3.4.4). Genes: purA (CAL15_10075, A0A1W6ZBG7)
  IMP + L-aspartate + GTP = N(6)-(1,2-dicarboxyethyl)-AMP + GDP + phosphate + 2 H(+) [RHEA:15753]
Step 2 of 2: adenylosuccinate lyase (EC 4.3.2.2). Genes: CAL15_15005 (A0A1W6ZE43)
  (2S)-2-[5-amino-1-(5-phospho-beta-D-ribosyl)imidazole-4-carboxamido]succinate = 5-amino-1-(5-phospho-beta-D-ribosyl)imidazole-4-carboxamide + fumarate [RHEA:23920]
  N(6)-(1,2-dicarboxyethyl)-AMP = fumarate + AMP [RHEA:16853]

Pathway: AMP biosynthesis via de novo pathway (purine metabolism) in Bordetella genomosp. 13.
